MapMan bin: Photosynthesis > calvin cycle > fructose 1,6-bisphosphate aldolase
Species: Quercus lobata
Database: MapMan bin assignment (PLAZA 5.0)
Identifier: 1.2.5
Parent bin: Photosynthesis > calvin cycle

Genes assigned to this bin (2):
- PDE345 (Aldolase superfamily protein)
- QL11p046373
